Vitamin B6 metabolism in Intestinimonas massiliensis DSM 100417
Subsystem of AGORA2 Intestinimonas massiliensis DSM 100417, a genome-scale metabolic model of Intestinimonas massiliensis DSM 100417, version 2.01. It holds 5 reactions and 3 genes.
Reactions are grouped by the subsystem they have in other AGORA2 strains.

reaction | equation | compartment | EC | gene rule | PMID
OHPBAT: O-Phospho-4-hydroxy-L-threonine:2-oxoglutarate aminotransferase | L-glutamate + 2-Oxo-3-hydroxy-4-phosphobutanoate <-> 2-Oxoglutarate + O-Phospho-4-hydroxy-L-threonine | cytoplasm | 2.6.1.52 | BN2154_RS14035 | -
4HTHRS: 4-Hydroxy-L-threonine synthase | Water + O-Phospho-4-hydroxy-L-threonine -> 4-Hydroxy-L-threonine + hydrogenphosphate | cytoplasm | 4.2.3.1 | BN2154_RS08025 | -
PYDAMK: Pyridoxamine Kinase | ATP + Pyridoxamine -> ADP + proton + Pyridoxamine 5-phosphate | cytoplasm | 2.7.1.35 | BN2154_RS11625 | -
PYDXK: Pyridoxal Kinase | ATP + Pyridoxal -> ADP + proton + Pyridoxal 5-phosphate | cytoplasm | 2.7.1.35 | BN2154_RS11625 | -
PYDXNK: Pyridoxine Kinase | ATP + Pyridoxine -> ADP + proton + Pyridoxine 5-phosphate | cytoplasm | 2.7.1.35 | BN2154_RS11625 | -

Genes: BN2154_RS08025, BN2154_RS14035, BN2154_RS11625